Malonyl-CoA biosynthesis in Algicella marina

Class: Lipid metabolism. Proteins placed by automatic annotation (unreviewed entries).

Sub-pathway: malonyl-CoA from acetyl-CoA
Step 1 of 1: biotin carboxylase (EC 6.3.4.14). Genes: accC (GO499_05525, A0A6P1SW60)
  N(6)-biotinyl-L-lysyl-[protein] + hydrogencarbonate + ATP = N(6)-carboxybiotinyl-L-lysyl-[protein] + ADP + phosphate + H(+) [RHEA:13501]
Step 1 of 1: acetyl-CoA carboxytransferase (EC 2.1.3.15). Genes: accD (GO499_17615, A0A6P1T521), accA (GO499_18680, A0A6P1T5U2)
  N(6)-carboxybiotinyl-L-lysyl-[protein] + acetyl-CoA = N(6)-biotinyl-L-lysyl-[protein] + malonyl-CoA [RHEA:54728]
